Organism: Pseudomonas nabeulensis. Proteins placed by automatic annotation (unreviewed entries).

Sub-pathway: L-valine from pyruvate
Step 1 of 4: acetolactate synthase (EC 2.2.1.6). Genes: DYL61_25445 (A0A4Z0AM88), DYL61_25440 (A0A4Z0AND3)
  2 pyruvate + H(+) = (2S)-2-acetolactate + CO2 [RHEA:25249]
Step 2 of 4: ketol-acid reductoisomerase (NADP(+)) (EC 1.1.1.86); ketol-acid reductoisomerase [NAD(P)(+)] (EC 1.1.1.383). Genes: ilvC (DYL61_25450, A0A4Z0ANB8)
  (2R)-2,3-dihydroxy-3-methylbutanoate + NADP(+) = (2S)-2-acetolactate + NADPH + H(+) [RHEA:22068]
  (2R,3R)-2,3-dihydroxy-3-methylpentanoate + NADP(+) = (S)-2-ethyl-2-hydroxy-3-oxobutanoate + NADPH + H(+) [RHEA:13493]
Step 3 of 4: dihydroxy-acid dehydratase (EC 4.2.1.9). Genes: ilvD (DYL61_14110, A0A4Z0B3X3)
  (2R)-2,3-dihydroxy-3-methylbutanoate = 3-methyl-2-oxobutanoate + H2O [RHEA:24809]
  (2R,3R)-2,3-dihydroxy-3-methylpentanoate = (S)-3-methyl-2-oxopentanoate + H2O [RHEA:27694]
Step 4 of 4: branched-chain-amino-acid transaminase (EC 2.6.1.42). Genes: DYL61_12945 (A0A4Z0B3V2)
  L-leucine + 2-oxoglutarate = 4-methyl-2-oxopentanoate + L-glutamate [RHEA:18321]
  L-valine + 2-oxoglutarate = 3-methyl-2-oxobutanoate + L-glutamate [RHEA:24813]
  L-isoleucine + 2-oxoglutarate = (S)-3-methyl-2-oxopentanoate + L-glutamate [RHEA:24801]

Pathway: L-valine biosynthesis (amino-acid biosynthesis) in Pseudomonas nabeulensis.
